A KEGG organism pathway
Organism: Pseudomonas promysalinigenes (Prokaryotes > Bacteria > other Gammaproteobacteria > Pseudomonas)
Derived from the reference map by orthology, which does not show that the pathway is active here.
Only part of this genome's gene assignments is listed here.

Reactions
- UDP-alpha-D-galactose <=> UDP-glucose. UDP-glucose <=> UDP-alpha-D-galactose (R00291, EC 5.1.3.2). Catalysed by UDP-glucose 4-epimerase: HU725_002525.
- D-Glucose 1-phosphate <=> UDP-glucose. UTP + D-Glucose 1-phosphate <=> Diphosphate + UDP-glucose (R00289, EC 2.7.7.9). Catalysed by UTP--glucose-1-phosphate uridylyltransferase: galU (HU725_014020).
- D-Glucose 1-phosphate <=> alpha-D-Glucose 6-phosphate (R00959, EC 5.4.2.2). Catalysed by phosphoglucomutase: pgm (HU725_012115).

Name of this pathway: Galactose metabolism - Pseudomonas promysalinigenes
KEGG pathway pprg00052
Class: Metabolism > Carbohydrate metabolism
